Methylglyoxal Metabolism in Actinokineospora terrae DSM 44260
Subsystem of EMBL GEMs Actinokineospora terrae DSM 44260, a genome-scale metabolic model of Actinokineospora terrae DSM 44260. It holds 5 reactions and 8 genes.
The model file names no subsystems; reactions are grouped by the subsystem or pathway that their identifiers have in BiGG, VMH, KEGG or MetaCyc, so a group may be only a fragment of its pathway.

- H+ + D-Lactaldehyde + NADH ⇌ (R)-Propane-1,2-diol + NAD+ in the cytosol. Lacaldehyde reductase (R-propane-1,2-diol forming) (EC 1.1.1.77), no gene assigned.
- Dihydroxyacetone phosphate → Methylglyoxal + Phosphate in the cytosol. Methylglyoxal synthase (EC 4.2.3.3), encoded by WP_092778176.1 (can also be spontaneous).
- H+ + Methylglyoxal + NADPH → Acetol + NADP+ in the cytosol. Aldose reductase (methylglyoxal) (EC 1.1.1.-), encoded by WP_092774788.1 or WP_092779406.1 or WP_092780678.1 or WP_092785618.1.
- Reduced glutathione + Methylglyoxal → (R)-S-Lactoylglutathione in the cytosol. Lactoylglutathione lyase (EC 4.4.1.5), encoded by WP_092780141.1.
- H2O + (R)-S-Lactoylglutathione → Reduced glutathione + H+ + D-Lactate in the cytosol. Hydroxyacylglutathione hydrolase (EC 3.1.2.6), encoded by WP_092778680.1 or WP_092783041.1.